EMBL GEMs Lactobacillus shenzhenensis LY 73: Pyruvate metabolism
Organism: Lactobacillus shenzhenensis LY 73
8 reactions and 9 genes.
The model file names no subsystems; reactions are grouped by the subsystem or pathway that their identifiers have in BiGG, VMH, KEGG or MetaCyc, so a group may be only a fragment of its pathway.

reaction | equation | compartment | EC | gene rule | PMID
ACKr: Acetate kinase | Acetate + ATP <=> Acetyl phosphate + ADP | cytosol | 2.7.2.15 | WP_022530736.1 | -
PTAr: Phosphotransacetylase | Acetyl-CoA + Phosphate <=> Acetyl phosphate + CoA | cytosol | 2.3.1.8 | WP_022528623.1 | -
ALCD2x: Alcohol dehydrogenase (ethanol) | Ethanol + NAD+ <=> Acetaldehyde + H+ + NADH | cytosol | 1.1.1.71 | WP_040534902.1 | -
ACALD: Acetaldehyde dehydrogenase (acetylating) | Acetaldehyde + CoA + NAD+ <=> Acetyl-CoA + H+ + NADH | cytosol | 1.2.1.10 | WP_022529163.1 | -
ALR3: Aldose reductase (acetol) | Acetol + H+ + NADPH => (S)-Propane-1,2-diol + NADP+ | cytosol | - | - | -
LDH_D: D-lactate dehydrogenase | D-Lactate + NAD+ <=> H+ + NADH + Pyruvate | cytosol | 1.1.1.28 | WP_022530758.1 or WP_081701178.1 | -
PFL: Pyruvate formate lyase | CoA + Pyruvate => Acetyl-CoA + Formate | cytosol | 2.3.1.54 | WP_022528228.1 or (WP_022528228.1 and WP_022528229.1) | -
POX2: Pyruvate Oxidase (2) | H+ + H2O + 1.5 O2 + Phosphate + Pyruvate => Acetyl phosphate + CO2 + 2 Hydrogen peroxide | cytosol | - | WP_022529006.1 | -

Genes: WP_022529163.1, WP_022530736.1, WP_040534902.1, WP_022530758.1, WP_081701178.1, WP_022528228.1, WP_022528229.1, WP_022529006.1, WP_022528623.1